Hexose metabolism in Pseudoalteromonas phenolica

Class: Carbohydrate metabolism. Proteins placed by automatic annotation (unreviewed entries).

Member: aldose 1-epimerase (EC 5.1.3.3). Genes: PP2015_707 (A0A0S2JYK3)
  alpha-D-glucose = beta-D-glucose [RHEA:10264]
